Aromatic amino acid biosynthesis in Microcystis aeruginosa NIES-843

Genome GCF_000010625.1 (Cyanobacteriota); 17 of 23 orthologous groups present.

- AroGA, 3-deoxy-D-arabino-heptulosonate 7-phosphate (DAHP) synthase (COG2876; EC 2.5.1.54): MAE_RS02805 (WP_002750796.1, 351 aa)
  D-erythrose 4-phosphate + phosphoenolpyruvate + H2O = 7-phospho-2-dehydro-3-deoxy-D-arabino-heptonate + phosphate
- AroB, 3-dehydroquinate synthetase (COG0337; EC 4.2.3.4): MAE_RS11425 (WP_012265710.1, 366 aa)
  7-phospho-2-dehydro-3-deoxy-D-arabino-heptonate = 3-dehydroquinate + phosphate
- AroQ, 3-dehydroquinate dehydratase (COG0757; EC 4.2.1.10): MAE_RS13315 (WP_002797921.1, 151 aa)
  3-dehydroquinate = 3-dehydroshikimate + H2O
- AroE, Shikimate 5-dehydrogenase (COG0169; EC 1.1.1.25): MAE_RS16330 (WP_012266573.1, 286 aa)
  shikimate + NADP(+) = 3-dehydroshikimate + NADPH + H(+)
- AroK, Shikimate kinase (COG0703; EC 2.7.1.71): MAE_RS09385 (WP_012265361.1, 190 aa)
  shikimate + ATP = 3-phosphoshikimate + ADP + H(+)
- AroA, 5-enolpyruvylshikimate-3-phosphate synthase (COG0128; EC 2.5.1.19): MAE_RS06765 (WP_002798668.1, 446 aa)
  3-phosphoshikimate + phosphoenolpyruvate = 5-O-(1-carboxyvinyl)-3-phosphoshikimate + phosphate
- AroC, Chorismate synthase (COG0082; EC 4.2.3.5): MAE_RS08360 (WP_012265184.1, 366 aa)
  5-O-(1-carboxyvinyl)-3-phosphoshikimate = chorismate + phosphate
- AroH, Chorismate mutase AroH (COG4401; EC 5.4.99.5): MAE_RS08445 (WP_002789533.1, 133 aa)
  chorismate = prephenate
- PheA2, Prephenate dehydratase (COG0077; EC 4.2.1.51): MAE_RS21260 (WP_002797219.1, 284 aa)
  prephenate + H(+) = 3-phenylpyruvate + CO2 + H2O
- TyrA, Prephenate dehydrogenase (COG0287; EC 1.3.1.12): MAE_RS24030 (WP_012267836.1, 279 aa)
  prephenate + NAD(+) = 3-(4-hydroxyphenyl)pyruvate + CO2 + NADH
- TrpE, Anthranilate/para-aminobenzoate synthases component I (COG0147): MAE_RS08215 (WP_012265162.1, 445 aa), MAE_RS10165 (WP_012265493.1, 506 aa)
- PabA, Anthranilate/para-aminobenzoate synthase component II (glutamine amidotransferase) (COG0512): MAE_RS10185 (WP_012265495.1, 195 aa)
- TrpD, Anthranilate phosphoribosyltransferase glycosyltransferase domain (COG0547; EC 2.4.2.18): MAE_RS03185 (WP_012264289.1, 345 aa), MAE_RS04130 (WP_012264451.1, 353 aa)
  N-(5-phospho-beta-D-ribosyl)anthranilate + diphosphate = 5-phospho-alpha-D-ribose 1-diphosphate + anthranilate
- TrpF, Phosphoribosylanthranilate isomerase (COG0135; EC 5.3.1.24): MAE_RS15585 (WP_002798255.1, 212 aa)
  N-(5-phospho-beta-D-ribosyl)anthranilate = 1-(2-carboxyphenylamino)-1-deoxy-D-ribulose 5-phosphate
- TrpC, Indole-3-glycerol phosphate synthase (COG0134; EC 4.1.1.48): MAE_RS19515 (WP_004162667.1, 296 aa)
  1-(2-carboxyphenylamino)-1-deoxy-D-ribulose 5-phosphate + H(+) = (1S,2R)-1-C-(indol-3-yl)glycerol 3-phosphate + CO2 + H2O
- TrpA, Tryptophan synthase alpha chain (COG0159; EC 4.2.1.20): MAE_RS09160 (WP_012265329.1, 264 aa)
  (1S,2R)-1-C-(indol-3-yl)glycerol 3-phosphate + L-serine = D-glyceraldehyde 3-phosphate + L-tryptophan + H2O
- TrpB, Tryptophan synthase beta chain (COG0133; EC 4.2.1.20): MAE_RS07800 (WP_012265094.1, 415 aa)
  (1S,2R)-1-C-(indol-3-yl)glycerol 3-phosphate + L-serine = D-glyceraldehyde 3-phosphate + L-tryptophan + H2O
Not found in this genome: AroG1 (COG0722), AroG2 (COG3200), AroD (COG0710), AroK2 (COG1685), PheA (COG1605), TrpB2 (COG1350)
